Carbohydrate-active enzymes of one genome, by CAZy family (locus or protein name [GenBank protein]).
Glycoside Hydrolases (GH) in 46 proteins; GlycosylTransferases (GT) in 42 proteins; Carbohydrate Esterases (CE) in 6 proteins; Carbohydrate-Binding Modules (CBM) in 10 proteins

GH1
  FYA04_21380 [QEJ55698.1]
  FYA04_16255 [QEJ54751.1]
  FYA04_17195 [QEJ54920.1]
GH2
  FYA04_10720 (UidA) [QEJ53753.1]
  FYA04_03750 [QEJ52498.1]
  FYA04_18045 (EbgA) [QEJ55078.1]
GH3
  FYA04_07980 (NagZ) [QEJ53269.1]
  FYA04_13370 (BglX) [QEJ54221.1]
GH4
  FYA04_00685 (MelA) [QEJ51964.1]
  FYA04_11320 [QEJ53864.1]
GH8
  FYA04_20350 (BcsZ) [QEJ55511.1]
GH13
  FYA04_01295 (TreC) [QEJ52078.1]
  FYA04_09095 [QEJ53465.1]
  FYA04_12310 (AmyA) [QEJ54046.1]
  FYA04_20575 (MalS) [QEJ55552.1]
GH23
  FYA04_02090 (SltY) [QEJ52214.1]
  FYA04_15495 (MltF) [QEJ54621.1]
  FYA04_17500 (MltC) [QEJ56093.1]
  FYA04_08440 (EmtA) [QEJ53355.1]
GH23+CBM50+CBM50
  FYA04_03195 (MltD) [QEJ52416.1]
GH24
  FYA04_04825 [QEJ52694.1]
  FYA04_10385 [QEJ53694.1]
GH25
  FYA04_13220 [QEJ54193.1]
GH31
  FYA04_21035 (YicI) [QEJ55637.1]
  FYA04_22160 (YihQ) [QEJ55832.1]
GH37
  FYA04_08460 [QEJ53359.1]
  FYA04_20290 (TreF) [QEJ55499.1]
GH38
  FYA04_05720 (MngB) [QEJ52851.1]
GH43+CBM91
  FYA04_03555 [QEJ52474.1]
GH63
  FYA04_18065 [QEJ55082.1]
GH65
  FYA04_09130 (YcjT) [QEJ53472.1]
GH73
  FYA04_07855 (FlgJ) [QEJ53245.1]
GH77
  FYA04_19765 (MalQ) [QEJ55399.1]
GH102
  FYA04_16750 (MltA) [QEJ54844.1]
GH103
  FYA04_16180 (MltB) [QEJ54736.1]
GH104
  FYA04_06125 [QEJ52919.1]
GH186
  FYA04_07695 (MdoG) [QEJ56007.1]
  FYA04_09695 [QEJ53571.1]
GHnc
  FYA04_16970 [QEJ54881.1]
  FYA04_20570 [QEJ55551.1]
  FYA04_07930 (YceG) [QEJ53259.1]
GT2
  FYA04_12975 (WcaE) [QEJ54151.1]
  FYA04_20360 (BcsA) [QEJ55513.1]
  FYA04_03840 [QEJ52514.1]
  FYA04_07560 (PgaC) [QEJ53192.1]
  FYA04_20830 (WaaH) [QEJ55598.1]
  FYA04_07700 (MdoH) [QEJ53214.1]
  FYA04_13980 (ArnC) [QEJ54335.1]
  FYA04_12995 (WcaA) [QEJ54155.1]
GT4
  FYA04_20895 (WaaB) [QEJ55611.1]
  FYA04_12920 (WcaL) [QEJ54141.1]
  FYA04_12950 (WcaI) [QEJ54147.1]
  FYA04_20910 (RfaG) [QEJ55614.1]
  FYA04_12860 [QEJ54131.1]
GT5
  FYA04_19825 (GlgA) [QEJ55410.1]
GT8
  FYA04_20890 (WaaO) [QEJ55610.1]
  FYA04_20885 (RfaJ) [QEJ55609.1]
GT9
  FYA04_20915 (RfaQ) [QEJ55615.1]
  FYA04_20870 [QEJ55606.1]
  FYA04_20855 (RfaF) [QEJ55603.1]
  FYA04_20860 (RfaC) [QEJ55604.1]
GT19
  FYA04_03045 (LpxB) [QEJ52392.1]
GT20
  FYA04_12150 (OtsA) [QEJ54019.1]
GT26
  FYA04_21740 (RffM) [QEJ55760.1]
GT28
  FYA04_02590 (MurG) [QEJ52305.1]
GT30
  FYA04_20920 [QEJ55616.1]
GT35
  FYA04_19820 [QEJ55409.1]
  FYA04_19770 (MalP) [QEJ55400.1]
GT51
  FYA04_18695 (MtgA) [QEJ55201.1]
  FYA04_02875 (MrcB) [QEJ52360.1]
  FYA04_19665 (MrcA) [QEJ55379.1]
  FYA04_15300 (PbpC) [QEJ54583.1]
GT56
  FYA04_21730 (RffT) [QEJ55758.1]
GT73
  FYA04_20875 (WaaZ) [QEJ55607.1]
GT83
  FYA04_13995 (ArnT) [QEJ54338.1]
GT113
  FYA04_12870 (WbbI) [QEJ56064.1]
GT119
  FYA04_05240 (MrdB) [QEJ52772.1]
  FYA04_02585 (FtsW) [QEJ52304.1]
GT120
  FYA04_21735 (WzyE) [QEJ55759.1]
GT121
  FYA04_20865 [QEJ55605.1]
GT131
  FYA04_12875 (WzY) [QEJ54133.1]
GTnc
  FYA04_12985 (WcaC) [QEJ54153.1]
  FYA04_04905 (NrfB) [QEJ52708.1]
CE4+GH153
  FYA04_07565 (PgaB) [QEJ53193.1]
CE8
  FYA04_05930 [QEJ52884.1]
CE9
  FYA04_05430 (NagA) [QEJ52803.1]
CE11
  FYA04_02620 (LpxC) [QEJ52311.1]
CEnc
  FYA04_11315 (ChbG) [QEJ53863.1]
  FYA04_01660 [QEJ52138.1]
CBM5+CBM5+CBM5+CBM5+CBM5+GH18
  FYA04_19355 (ChiA) [QEJ55319.1]
CBM34+GH13
  FYA04_04035 (MalZ) [QEJ52549.1]
CBM48+GH13
  FYA04_19840 (GlgB) [QEJ55413.1]
  FYA04_19835 (GlgX) [QEJ55412.1]
CBM50
  FYA04_16005 (KbP) [QEJ54707.1]
  FYA04_17010 [QEJ54884.1]
  FYA04_11955 (MepM) [QEJ53983.1]
  FYA04_16390 (NlpD) [QEJ54776.1]

Name of this entry: Escherichia coli O16:H48 CV601gfp.